Organism: Lonicera japonica
Source: MapMan bin assignment (PLAZA 5.0)

Genes assigned to this bin (3):
- Lj5C124G9
- Lj9A449G50
- Lj9A449T48

MapMan bin: Protein translocation > peroxisome > importomer translocation system > cargo-receptor docking complex > component Pex14
Identifier: 23.4.1.2.2
Parent bin: Protein translocation > peroxisome > importomer translocation system > cargo-receptor docking complex
